Aminoacyl-tRNA synthetases in Intestinibaculum porci SG0102

Genome GCF_003925875.1 (Erysipelotrichia); 19 of 26 orthologous groups present.

- AlaS, Alanyl-tRNA synthetase (COG0013; EC 6.1.1.7): SG0102_RS04795 (WP_125118904.1, 868 aa)
  tRNA(Ala) + L-alanine + ATP = L-alanyl-tRNA(Ala) + AMP + diphosphate
- AsnS, Aspartyl/asparaginyl-tRNA synthetase (COG0017; EC 6.1.1.22): SG0102_RS04940 (WP_125118929.1, 462 aa)
  tRNA(Asn) + L-asparagine + ATP = L-asparaginyl-tRNA(Asn) + AMP + diphosphate + H(+)
- ArgS, Arginyl-tRNA synthetase (COG0018; EC 6.1.1.19): SG0102_RS01990 (WP_125118405.1, 553 aa)
  tRNA(Arg) + L-arginine + ATP = L-arginyl-tRNA(Arg) + AMP + diphosphate
- AspS, Aspartyl-tRNA synthetase (COG0173; EC 6.1.1.12): SG0102_RS09930 (WP_125119777.1, 588 aa)
  tRNA(Asp) + L-aspartate + ATP = L-aspartyl-tRNA(Asp) + AMP + diphosphate
- CysS, Cysteinyl-tRNA synthetase (COG0215; EC 6.1.1.16): SG0102_RS03555 (WP_125118686.1, 447 aa)
  tRNA(Cys) + L-cysteine + ATP = L-cysteinyl-tRNA(Cys) + AMP + diphosphate
- GRS1, Glycyl-tRNA synthetase (COG0423; EC 6.1.1.14): SG0102_RS12930 (WP_125120314.1, 457 aa)
  tRNA(Gly) + glycine + ATP = glycyl-tRNA(Gly) + AMP + diphosphate
- HisS, Histidyl-tRNA synthetase (COG0124; EC 6.1.1.21): SG0102_RS09935 (WP_125119778.1, 423 aa)
  tRNA(His) + L-histidine + ATP = L-histidyl-tRNA(His) + AMP + diphosphate + H(+)
- IleS, Isoleucyl-tRNA synthetase (COG0060; EC 6.1.1.5): SG0102_RS07080 (WP_125119297.1, 913 aa)
  tRNA(Ile) + L-isoleucine + ATP = L-isoleucyl-tRNA(Ile) + AMP + diphosphate
- LeuS, Leucyl-tRNA synthetase (COG0495; EC 6.1.1.4): SG0102_RS10425 (WP_125119865.1, 798 aa)
  tRNA(Leu) + L-leucine + ATP = L-leucyl-tRNA(Leu) + AMP + diphosphate
- LysU, Lysyl-tRNA synthetase (class II) (COG1190; EC 6.1.1.6): SG0102_RS14465 (WP_125120588.1, 497 aa)
  tRNA(Lys) + L-lysine + ATP = L-lysyl-tRNA(Lys) + AMP + diphosphate
- MetG, Methionyl-tRNA synthetase (COG0143; EC 6.1.1.10): SG0102_RS15015 (WP_125120688.1, 645 aa)
  tRNA(Met) + L-methionine + ATP = L-methionyl-tRNA(Met) + AMP + diphosphate
- PheS, Phenylalanyl-tRNA synthetase alpha subunit (COG0016; EC 6.1.1.20): SG0102_RS04100 (WP_125118776.1, 344 aa)
  tRNA(Phe) + L-phenylalanine + ATP = L-phenylalanyl-tRNA(Phe) + AMP + diphosphate + H(+)
- PheT, Phenylalanyl-tRNA synthetase beta subunit (COG0072; EC 6.1.1.20): SG0102_RS04105 (WP_125118777.1, 794 aa)
  tRNA(Phe) + L-phenylalanine + ATP = L-phenylalanyl-tRNA(Phe) + AMP + diphosphate + H(+)
- ProS, Prolyl-tRNA synthetase (COG0442; EC 6.1.1.15): SG0102_RS10960 (WP_125119957.1, 479 aa)
  tRNA(Pro) + L-proline + ATP = L-prolyl-tRNA(Pro) + AMP + diphosphate
- SerS, Seryl-tRNA synthetase (COG0172; EC 6.1.1.11): SG0102_RS00035 (WP_125118056.1, 428 aa)
  (1) tRNA(Ser) + L-serine + ATP = L-seryl-tRNA(Ser) + AMP + diphosphate + H(+). (2) tRNA(Sec) + L-serine + ATP = L-seryl-tRNA(Sec) + AMP + diphosphate + H(+)
- TrpS, Tryptophanyl-tRNA synthetase (COG0180; EC 6.1.1.2): SG0102_RS03830 (WP_125118732.1, 332 aa)
  tRNA(Trp) + L-tryptophan + ATP = L-tryptophyl-tRNA(Trp) + AMP + diphosphate + H(+)
- TyrS, Tyrosyl-tRNA synthetase (COG0162; EC 6.1.1.1): SG0102_RS09880 (WP_125119767.1, 408 aa)
  tRNA(Tyr) + L-tyrosine + ATP = L-tyrosyl-tRNA(Tyr) + AMP + diphosphate + H(+)
- ThrS, Threonyl-tRNA synthetase (COG0441; EC 6.1.1.3): SG0102_RS06365 (WP_125119178.1, 587 aa)
  tRNA(Thr) + L-threonine + ATP = L-threonyl-tRNA(Thr) + AMP + diphosphate + H(+)
- ValS, Valyl-tRNA synthetase (COG0525; EC 6.1.1.9): SG0102_RS08335 (WP_125119519.1, 872 aa)
  tRNA(Val) + L-valine + ATP = L-valyl-tRNA(Val) + AMP + diphosphate
Not found in this genome: GatA (COG0154), GatB (COG0064), GatC (COG0721), GlyS (COG0751), GlyQ (COG0752), LysS (COG1384), SepRS (COG2024)
